UMP biosynthesis via de novo pathway in Kosmotoga arenicorallina S304

Class: Pyrimidine metabolism. Proteins placed by automatic annotation (unreviewed entries).

Sub-pathway: (S)-dihydroorotate from bicarbonate
Step 2 of 3: aspartate carbamoyltransferase (EC 2.1.3.2). Genes: pyrB (AT15_03100, A0A176K479)
  carbamoyl phosphate + L-aspartate = N-carbamoyl-L-aspartate + phosphate + H(+) [RHEA:20013]
Step 3 of 3: dihydroorotase (EC 3.5.2.3). Genes: pyrC (AT15_03095, A0A176K462)
  (S)-dihydroorotate + H2O = N-carbamoyl-L-aspartate + H(+) [RHEA:24296]

Sub-pathway: UMP from orotate
Step 1 of 2: orotate phosphoribosyltransferase (EC 2.4.2.10). Genes: pyrE (AT15_03075, A0A176K3Y8)
  orotidine 5'-phosphate + diphosphate = orotate + 5-phospho-alpha-D-ribose 1-diphosphate [RHEA:10380]
Step 2 of 2: orotidine-5'-phosphate decarboxylase (EC 4.1.1.23). Genes: AT15_03080 (A0A182C7W6)
  orotidine 5'-phosphate + H(+) = UMP + CO2 [RHEA:11596]

Not placed at a step:
Member. Genes: pyrD (AT15_03085, A0A182C8I2)
  (S)-dihydroorotate + A = orotate + AH2 [RHEA:18073]
Other members. Genes: AT15_04355 (A0A176JXJ9)
